Tetrahydrofolate biosynthesis in Spinactinospora alkalitolerans

Class: Cofactor biosynthesis. Proteins placed by automatic annotation (unreviewed entries).

Sub-pathway: 2-amino-4-hydroxy-6-hydroxymethyl-7,8-dihydropteridine diphosphate from 7,8-dihydroneopterin triphosphate
Step 3 of 4: dihydroneopterin aldolase (EC 4.1.2.25). Genes: HDA32_005080 (A0A852U7R0)
  7,8-dihydroneopterin = 6-hydroxymethyl-7,8-dihydropterin + glycolaldehyde [RHEA:10540]
Step 4 of 4: 2-amino-4-hydroxy-6-hydroxymethyldihydropteridine diphosphokinase (EC 2.7.6.3). Genes: HDA32_005079 (A0A852U166), HDA32_005842 (A0A852U5E3)
  6-hydroxymethyl-7,8-dihydropterin + ATP = (7,8-dihydropterin-6-yl)methyl diphosphate + AMP + H(+) [RHEA:11412]

Sub-pathway: 7,8-dihydrofolate from 2-amino-4-hydroxy-6-hydroxymethyl-7,8-dihydropteridine diphosphate and 4-aminobenzoate
Step 1 of 2: dihydropteroate synthase (EC 2.5.1.15). Genes: HDA32_002159 (A0A852TSP5), HDA32_005082 (A0A852U3C1)
  (7,8-dihydropterin-6-yl)methyl diphosphate + 4-aminobenzoate = 7,8-dihydropteroate + diphosphate [RHEA:19949]

Not placed at a step:
Other members. Genes: HDA32_003478 (A0A852TWP9)
